acyl-CoA hydrolysis

Organism: Malus domestica
Source: MdomesticaCyc enzyme list, placed on PMN pathways by enzyme name (computationally predicted pathway/genome database)

Identifier: PWY-5148
Synonyms: acyl-CoA thioesterase pathway
Pathway class: Fatty Acid and Lipid Biosynthesis
Evidence in the reference record: experimental

Summary (from the reference record of this pathway):
Acyl-CoA thioesterase hydrolyzes fatty acyl-CoAs to free fatty acids. In eukaryotes, the enzyme activity has been detected in the cytosol, ER, mitochondrion and peroxisome. In prokaryotes, the enzymes activity is localized in the periplasm and cytosol. The physiological roles of acyl-CoA thioesterase remain unclear. Works in animal and yeast shed some preliminary clue about the involvement of the enzyme in fatty acid oxidation. ACH2 is the first cloned plant acyl-CoA thioesterase[PMID 14660652]. The gene is highly expressed in mature tissues rather than in germinating seedlings where fatty acid beta-oxidation predominantly occurs. It indicates the role of ACH2 is not linked to fatty acid oxidation.

Reaction steps:
1. a 2,3,4-saturated fatty acyl CoA + H2O => a 2,3,4-saturated fatty acid + coenzyme A + H+ (EC 3.1.2.20; THIOESTER-RXN; location: periplasm (sensu Gram-negative Bacteria), cytosol)
   enzyme: acyl-CoA thioesterase, encoded by MD02G1003700, MD03G1077300, MD03G1077400, MD03G1077500, MD05G1152600, MD05G1260500, MD07G1126000, MD08G1031500, MD10G1147100, MD10G1239800, MD11G1081500, MD11G1081600, MD11G1081700, MD11G1081800, MD11G1081900, MD15G1147000, MD01G1049100, MD01G1058300, MD01G1058500, MD01G1058600, MD01G1058800, MD01G1058900, MD01G1059000, MD01G1059100

Genes (24): MD02G1003700, MD03G1077300, MD03G1077400, MD03G1077500, MD05G1152600, MD05G1260500, MD07G1126000, MD08G1031500, MD10G1147100, MD10G1239800, MD11G1081500, MD11G1081600, MD11G1081700, MD11G1081800, MD11G1081900, MD15G1147000, MD01G1049100, MD01G1058300, MD01G1058500, MD01G1058600, MD01G1058800, MD01G1058900, MD01G1059000, MD01G1059100
